# RNA degradation - Caproiciproducens sp. NJN-50
KEGG pathway capr03018
Organism: Caproiciproducens sp. NJN-50 (Prokaryotes > Bacteria > Clostridia > Caproiciproducens)
Derived from the reference map by orthology, which does not show that the pathway is active here.
Only part of this genome's gene assignments is listed here.
Class: Genetic Information Processing > Folding, sorting and degradation

Genes:
- pfkA (EQM14_05570): 6-phosphofructokinase [K00850; EC 2.7.1.11]
- EQM14_07570: RNA degradosome polyphosphate kinase [K00937; EC 2.7.4.1]
- EQM14_15895: polyribonucleotide nucleotidyltransferase [K00962; EC 2.7.7.8]
- EQM14_13565: phosphopyruvate hydratase [K01689; EC 4.2.1.11]
- dnaK (EQM14_15705): molecular chaperone DnaK [K04043]
- groL (EQM14_09490): chaperonin GroEL [K04077; EC 5.6.1.7]
- EQM14_11565: DEAD/DEAH box helicase [K05592; EC 5.6.2.7]
- rnr (EQM14_06115): ribonuclease R [K12573; EC 3.1.13.1]
- rny (EQM14_05245): ribonucrease Y [K18682; EC 3.1.-.-]
